Coenzyme A biosynthesis in Siculibacillus lacustris

Class: Cofactor biosynthesis. Proteins placed by automatic annotation (unreviewed entries).

Sub-pathway: CoA from (R)-pantothenate
Step 1 of 5: pantothenate kinase (EC 2.7.1.33). Genes: coaA (EYW49_00660, A0A4Q9VYC6)
  (R)-pantothenate + ATP = (R)-4'-phosphopantothenate + ADP + H(+) [RHEA:16373]
Step 3 of 5: phosphopantothenoylcysteine decarboxylase (EC 4.1.1.36); phosphopantothenate--cysteine ligase (CTP) (EC 6.3.2.5). Genes: coaBC (EYW49_00390, A0A4Q9VZZ3)
  N-[(R)-4-phosphopantothenoyl]-L-cysteine + H(+) = (R)-4'-phosphopantetheine + CO2 [RHEA:16793]
  (R)-4'-phosphopantothenate + L-cysteine + CTP = N-[(R)-4-phosphopantothenoyl]-L-cysteine + CMP + diphosphate + H(+) [RHEA:19397]
Step 4 of 5: pantetheine-phosphate adenylyltransferase (EC 2.7.7.3). Genes: coaD (EYW49_19210, A0A4Q9VFW6)
  (R)-4'-phosphopantetheine + ATP + H(+) = 3'-dephospho-CoA + diphosphate [RHEA:19801]
Step 5 of 5: dephospho-CoA kinase (EC 2.7.1.24). Genes: coaE (EYW49_15485, A0A4Q9VK77)
  3'-dephospho-CoA + ATP = ADP + CoA + H(+) [RHEA:18245]
